A KEGG organism pathway
Organism: Francisella noatunensis subsp. noatunensis (Prokaryotes > Bacteria > other Gammaproteobacteria > Francisella)
Genes are placed on KEGG's reference pathway by orthology. The organism may not use every step.

Genes:
  FSC774_08530: TolC family protein [K12340]
  secD (FSC774_02355): protein translocase subunit SecD [K03072]
  secF (FSC774_02360): protein translocase subunit SecF [K03074]
  secE (FSC774_08035): preprotein translocase subunit SecE [K03073]
  secG (FSC774_00620): preprotein translocase subunit SecG [K03075]
  secY (FSC774_07650): preprotein translocase subunit SecY [K03076]
  yajC (FSC774_02350): preprotein translocase subunit YajC [K03210]
  yidC (FSC774_09205): membrane protein insertase YidC [K03217]
  secA (FSC774_05305): preprotein translocase subunit SecA [K03070; EC 7.4.2.8]
  ftsY (FSC774_08135): signal recognition particle-docking protein FtsY [K03110]
  secB (FSC774_03755): protein-export chaperone SecB [K03071]
  secB (FSC774_08300): protein-export chaperone SecB [K03071]
  ffh (FSC774_03450): signal recognition particle protein [K03106; EC 3.6.5.4]

The pathway described above: Bacterial secretion system - Francisella noatunensis subsp. noatunensis
KEGG pathway fnn03070
Class: Environmental Information Processing > Membrane transport

Gram-negative bacteria secrete a wide range of proteins whose functions include biogenesis of organelles, such as pilli and flagella, nutrient acquisition, virulence, and efflux of drugs and other toxins. Six distinct secretion systems have been shown to mediate protein export through the inner and outer membranes of Gram-negative bacteria. These pathways are highly conserved throughout the Gram-negative bacterial species. In Gram-positive bacteria, secreted proteins are commonly translocated across the single membrane by the Sec pathway or the two-arginine (Tat) pathway.
